MapMan bin: DNA damage response > homologous recombination repair (HR) > Smc5-Smc6 complex > NSE5-NSE6 subcomplex > component NSE6/SNI1
Species: Solanum lycopersicum
Database: MapMan bin assignment (PLAZA 5.0)
Identifier: 14.3.6.3.2
Parent bin: DNA damage response > homologous recombination repair (HR) > Smc5-Smc6 complex > NSE5-NSE6 subcomplex

Genes assigned to this bin (1):
- LOC101244924 (SNI1-like protein)
